# Cytoskeleton organisation > microtubular network > alpha-beta-Tubulin heterodimer > component beta-Tubulin

Organism: Aquilegia oxysepala
Source: MapMan bin assignment (PLAZA 5.0)

Genes assigned to this bin (10):
Aqoxy1G00760, Aqoxy1G01514, Aqoxy2G00504, Aqoxy2G00505, Aqoxy3G00083, Aqoxy3G04042, Aqoxy4G00071, Aqoxy5G01800, Aqoxy5G03990, Aqoxy7G00355

Identifier: 20.1.1.2
Parent bin: Cytoskeleton organisation > microtubular network > alpha-beta-Tubulin heterodimer
